Organism: Micromonospora carbonacea. Proteins placed by automatic annotation (unreviewed entries).

Other members. Genes: GA0070563_103449 (A0A1C4WKP7)

Pathway: acetoin degradation (ketone degradation) in Micromonospora carbonacea.
